Pathway: Oxidative phosphorylation - Francisella cf. novicida Fx1
KEGG pathway fcf00190
Organism: Francisella cf. novicida Fx1 (Prokaryotes > Bacteria > other Gammaproteobacteria > Francisella)
The steps and any description are KEGG's general ones. This genome's genes are matched to them by orthology.
Class: Metabolism > Energy metabolism

Reactions:
  Succinate + Quinone => Fumarate + Hydroquinone. Quinone + Succinate <=> Hydroquinone + Fumarate (R02164, EC 1.3.5.1). Catalysed by succinate dehydrogenase flavoprotein subunit: FNFX1_1677; succinate dehydrogenase iron-sulfur subunit: FNFX1_1676; succinate dehydrogenase cytochrome b subunit: FNFX1_1679; succinate dehydrogenase membrane anchor subunit: FNFX1_1678.
  Ubiquinone + NADH + H+ => Ubiquinol + NAD+. Ubiquinone + NADH + H+ + 4 H+ <=> Ubiquinol + NAD+ + 4 H+ (R11945, EC 7.1.1.2). Catalysed by NADH-quinone oxidoreductase subunit A: FNFX1_1721; NADH-quinone oxidoreductase subunit B: FNFX1_1720; NADH-quinone oxidoreductase subunit C: FNFX1_1719; NADH-quinone oxidoreductase subunit D: FNFX1_1718; NADH-quinone oxidoreductase subunit E: FNFX1_1717; NADH-quinone oxidoreductase subunit F: FNFX1_1716; NADH-quinone oxidoreductase subunit G: FNFX1_1715; NADH-quinone oxidoreductase subunit H: FNFX1_1714; NADH-quinone oxidoreductase subunit I: FNFX1_1713; NADH-quinone oxidoreductase subunit J: FNFX1_1712; NADH-quinone oxidoreductase subunit K: FNFX1_1711; NADH-quinone oxidoreductase subunit L: FNFX1_1710; NADH-quinone oxidoreductase subunit M: FNFX1_1709; NADH-quinone oxidoreductase subunit N: FNFX1_1708.

Other genes on the map:
  FNFX1_0943: NADH dehydrogenase [K03885; EC 1.6.5.9]
  FNFX1_0197: Heme O synthase, protoheme IX farnesyltransferase COX10-CtaB [K02257; EC 2.5.1.141]
  FNFX1_0196: Cytochrome O ubiquinol oxidase subunit IV [K02300]
  FNFX1_0195: Cytochrome O ubiquinol oxidase subunit III [K02299]
  FNFX1_0194: Cytochrome O ubiquinol oxidase subunit I [K02298; EC 7.1.1.3]
  FNFX1_0193: Cytochrome O ubiquinol oxidase subunit II [K02297; EC 7.1.1.3]
  FNFX1_1661: putative Cytochrome bd2, subunit I [K00425; EC 7.1.1.7]
  FNFX1_0190: Cytochrome d ubiquinol oxidase subunit I [K00425; EC 7.1.1.7]
  FNFX1_1662: putative Cytochrome bd2, subunit II [K00426; EC 7.1.1.7]
  FNFX1_0189: Cytochrome d ubiquinol oxidase subunit II [K00426; EC 7.1.1.7]
  FNFX1_1689: ATP synthase alpha chain [K02111; EC 7.1.2.2, 7.2.2.1]
  FNFX1_1687: ATP synthase beta chain [K02112; EC 7.1.2.2, 7.2.2.1]
  FNFX1_1688: ATP synthase gamma chain [K02115]
  FNFX1_1690: ATP synthase delta chain [K02113]
  FNFX1_1686: ATP synthase epsilon chain [K02114]
  FNFX1_1693: ATP synthase A chain [K02108]
  FNFX1_1691: ATP synthase B chain [K02109]
  FNFX1_1692: ATP synthase C chain [K02110]
  FNFX1_0936: Inorganic pyrophosphatase [K01507; EC 3.6.1.1]
  FNFX1_1509: UDP-galactose-lipid carrier transferase [K22468; EC 2.7.4.34]

Compounds on the reference map, across all species:
H2O; ATP; NAD+; NADH; Oxygen; ADP; Orthophosphate; Diphosphate; Succinate; H+; Fumarate; Triphosphate

Modules complete in this genome:
  NADH:quinone oxidoreductase, prokaryotes (M00144)
  Succinate dehydrogenase, prokaryotes (M00149)
  Cytochrome o ubiquinol oxidase (M00417)
  F-type ATPase, prokaryotes and chloroplasts (M00157)
